One subsystem of EMBL GEMs Paucisalibacillus globulus DSM 18846, a genome-scale metabolic model of Paucisalibacillus globulus DSM 18846: 18 reactions and 19 genes.
The model file names no subsystems; reactions are grouped by the subsystem or pathway that their identifiers have in BiGG, VMH, KEGG or MetaCyc, so a group may be only a fragment of its pathway.

1. Aspartate carbamoyltransferase, EC 2.1.3.2
   L-Aspartate + Carbamoyl phosphate -> N-Carbamoyl-L-aspartate + H+ + Phosphate  (cytosol)
   Genes: WP_026906047.1

2. Dihydroorotase, EC 3.5.2.3
   (S)-Dihydroorotate + H2O <-> N-Carbamoyl-L-aspartate + H+  (cytosol)
   Genes: WP_026906048.1 or WP_026907326.1

3. CTP synthase (glutamine), EC 6.3.4.2
   ATP + L-Glutamine + H2O + UTP -> ADP + CTP + L-Glutamate + 2 H+ + Phosphate  (cytosol)
   Genes: WP_026907743.1

4. Dihydoorotic acid dehydrogenase  irreversible, EC 1.3.99.11
   (S)-Dihydroorotate + O2 -> Hydrogen peroxide + Orotate  (cytosol)
   Genes: WP_026906051.1 and WP_026906052.1

5. Orotate phosphoribosyltransferase, EC 2.4.2.10
   Orotidine 5'-phosphate + Diphosphate <-> Orotate + 5-Phospho-alpha-D-ribose 1-diphosphate  (cytosol)
   Genes: WP_026906054.1

6. Glutamine phosphoribosyldiphosphate amidotransferase, EC 2.4.2.14
   L-Glutamine + H2O + 5-Phospho-alpha-D-ribose 1-diphosphate -> L-Glutamate + Diphosphate + 5-Phospho-beta-D-ribosylamine  (cytosol)
   Genes: WP_026908091.1

7. Phosphoribosylglycinamide synthase, EC 6.3.4.13
   ATP + Glycine + 5-Phospho-beta-D-ribosylamine <-> ADP + N1-(5-Phospho-D-ribosyl)glycinamide + H+ + Phosphate  (cytosol)
   Genes: WP_026908095.1

8. Phosphoribosylglycinamide formyltransferase, EC 2.1.2.2
   10-Formyltetrahydrofolate + N1-(5-Phospho-D-ribosyl)glycinamide <-> N2-Formyl-N1-(5-phospho-D-ribosyl)glycinamide + H+ + 5,6,7,8-Tetrahydrofolate  (cytosol)
   Genes: WP_026908093.1

9. Phosphoribosylaminoimidazolecarboxamide formyltransferase, EC 2.1.2.3
   10-Formyltetrahydrofolate + 5-Amino-1-(5-Phospho-D-ribosyl)imidazole-4-carboxamide <-> 5-Formamido-1-(5-phospho-D-ribosyl)imidazole-4-carboxamide + 5,6,7,8-Tetrahydrofolate  (cytosol)
   Genes: WP_026908094.1

10. Orotidine-5'-phosphate decarboxylase, EC 4.1.1.23
   H+ + Orotidine 5'-phosphate -> CO2 + UMP  (cytosol)
   Genes: WP_026906053.1

11. Phosphoribosylaminoimidazolesuccinocarboxamide synthase, EC 6.3.2.6
   5-amino-1-(5-phospho-D-ribosyl)imidazole-4-carboxylate + L-Aspartate + ATP -> (S)-2-[5-Amino-1-(5-phospho-D-ribosyl)imidazole-4-carboxamido]succinate + ADP + H+ + Phosphate  (cytosol)
   Genes: WP_026908087.1

12. Adenylosuccinate lyase, EC 4.3.2.2
   (S)-2-[5-Amino-1-(5-phospho-D-ribosyl)imidazole-4-carboxamido]succinate <-> 5-Amino-1-(5-Phospho-D-ribosyl)imidazole-4-carboxamide + Fumarate  (cytosol)
   Genes: WP_026908086.1

13. Adenylsuccinate lyase, EC 4.3.2.2
   N6-(1,2-Dicarboxyethyl)-AMP <-> AMP + Fumarate  (cytosol)
   Genes: WP_026908086.1

14. Adenylosuccinate synthase, EC 6.3.4.4
   L-Aspartate + GTP + IMP -> N6-(1,2-Dicarboxyethyl)-AMP + GDP + 2 H+ + Phosphate  (cytosol)

15. Guanylate kinase  GMPdATP, EC 2.7.4.8
   DATP + GMP <-> DADP + GDP  (cytosol)
   Genes: WP_026906062.1

16. GMP reductase, EC 1.7.1.7
   GMP + 2 H+ + NADPH -> IMP + NADP+ + Ammonium  (cytosol)
   Genes: WP_026907936.1

17. IMP dehydrogenase, EC 1.1.1.205
   H2O + IMP + NAD+ -> H+ + NADH + Xanthosine 5'-phosphate  (cytosol)
   Genes: WP_026907618.1 or WP_026908484.1

18. GMP synthase, EC 6.3.5.2
   ATP + L-Glutamine + H2O + Xanthosine 5'-phosphate -> AMP + L-Glutamate + GMP + 2 H+ + Diphosphate  (cytosol)
   Genes: WP_036689026.1

Subsystem: Purine and Pyrimidine Biosynthesis